RNA polymerase in Thermobispora bispora DSM 43833

Genome GCF_000092645.1 (Actinomycetota); 7 of 16 orthologous groups present.

- RpoA, DNA-directed RNA polymerase, alpha subunit/40 kD subunit (COG0202): TBIS_RS02960 (WP_013130853.1, 340 aa)
- RpoB, DNA-directed RNA polymerase, beta subunit/140 kD subunit (COG0085): TBIS_RS02715 (WP_013130803.1, 1155 aa)
- RpoC, DNA-directed RNA polymerase, beta' subunit/160 kD subunit (COG0086): TBIS_RS02720 (WP_013130804.1, 1290 aa)
- RpoD, DNA-directed RNA polymerase, sigma subunit (sigma70/sigma32) (COG0568): TBIS_RS04825 (WP_013131223.1, 311 aa), TBIS_RS05935 (WP_041431263.1, 378 aa), TBIS_RS08480 (WP_013131950.1, 478 aa), TBIS_RS11875 (WP_013132635.1, 572 aa), TBIS_RS15060 (WP_013133263.1, 621 aa)
- RpoE, DNA-directed RNA polymerase specialized sigma subunit, sigma24 family (COG1595): TBIS_RS00600 (WP_013130385.1, 166 aa), TBIS_RS00925 (WP_013130447.1, 825 aa), TBIS_RS01300 (WP_041431091.1, 220 aa), TBIS_RS02285 (WP_013130717.1, 192 aa), TBIS_RS03100 (WP_013130880.1, 208 aa), TBIS_RS05775 (WP_041431998.1, 170 aa), TBIS_RS07815 (WP_013131817.1, 219 aa), TBIS_RS11775 (WP_242384267.1, 185 aa), TBIS_RS13025 (WP_050760530.1, 195 aa), TBIS_RS13730 (WP_050760540.1, 198 aa), TBIS_RS14230 (WP_013133102.1, 534 aa), TBIS_RS14485 (WP_050760703.1, 211 aa), TBIS_RS14965 (WP_050760706.1, 201 aa), TBIS_RS15905 (WP_013133424.1, 288 aa), TBIS_RS16415 (WP_013133525.1, 183 aa), TBIS_RS17095 (WP_241019779.1, 200 aa), TBIS_RS17205 (WP_013133676.1, 568 aa), TBIS_RS17835 (WP_013133797.1, 213 aa)
- RpoZ, DNA-directed RNA polymerase, subunit K/omega (COG1758): TBIS_RS06815 (WP_013131612.1, 88 aa)
- FliA, DNA-directed RNA polymerase specialized sigma subunit (COG1191): TBIS_RS14410 (WP_041431628.1, 266 aa)
Not found in this genome: RpoE (COG3343), RpoEps (COG5503), RpoF (COG1460), RpoN (COG1508), RPB5 (COG2012), RPB7 (COG1095), RPB9 (COG1594), RPB11 (COG1761), RPC10 (COG1996)
